Organism: Bos taurus

Inferred computationally, by protein orthology, from the curated human pathway; names of forms and residue numbers follow that pathway's proteins.

Steps in order:

(1) FABP1 transports fatty acids into the nucleus
Equation: FABP1:ligands of PPARA [cytosol] -> FABP1:ligands of PPARA [nucleoplasm]
Catalyst: FABP1:ligands of PPARA [cytosol], long-chain fatty acid transmembrane transporter activity (active unit: FABP1) (EC 7.6.2.4)
Where:
  FABP1:ligands of PPARA = complex of FABP1, Ligands of PPARA
  Ligands of PPARA = any of AA, PALM, ALA, EPA, LINA
  AA = arachidonate
  PALM = hexadecanoate
  ALA = alpha-linolenic acid
  EPA = all-cis-5,8,11,14,17-icosapentaenoate
  LINA = linoleic acid
References, PMID: 11226238
Leads to: step 2, step 4

(2) PPARA binds RXRA
Equation: RXRA + Peroxisome Proliferator Receptor Element (PPRE) + PPARA -> PPARA:RXRA heterodimer
Compartment: nucleoplasm
Catalyst: RXRA, RNA polymerase II cis-regulatory region sequence-specific DNA binding (active unit: RXRA)
Where:
  PPARA:RXRA heterodimer = complex of RXRA, Peroxisome Proliferator Receptor Element (PPRE), PPARA
References, PMID: 16476485, 10529898, 8386511, 18288277, 16503871, 11330046
Leads to: step 3

(3) PPARA:RXRA binds Corepressors of PPARA
Equation: PPARA:RXRA heterodimer + TBL1XR1 homologue F1MFJ6 + Corepressors of PPARalpha + TBL1X -> PPARA:RXRA:Corepressors
Compartment: nucleoplasm
Catalyst: Corepressors of PPARalpha, transcription corepressor activity
Where:
  Corepressors of PPARalpha = any of SIN3A, SIN3B-1, HDAC3, NCOR1, NCOR2
  PPARA:RXRA:Corepressors = complex of PPARA:RXRA heterodimer, TBL1XR1 homologue F1MFJ6, Corepressors of PPARalpha, TBL1X
References, PMID: 16476485, 18292238, 10529898, 18288277, 16503871, 11330046
Leads to: step 5, step 4

(4) Fatty acid ligands activate PPARA
Equation: Coactivators of PPARalpha + PPARA:RXRA:Corepressors + FABP1:ligands of PPARA -> FABP1 + Corepressors of PPARalpha + PPARA:RXRA Coactivator complex
Compartment: nucleoplasm
Catalyst: PPARA:RXRA:Corepressors, nuclear receptor activity (active unit: PPARA)
Where:
  Coactivators of PPARalpha = any of CREBBP, CARM1, MED1, NCOA1, NCOA2, NCOA6, SMARCD3, TGS1, CHD9, BIL
  BIL = bilirubin(2-)
  PPARA:RXRA Coactivator complex = complex of TBL1XR1 homologue F1MFJ6, Coactivators of PPARalpha, Activated PPARA:RXRA, TBL1X
  Activated PPARA:RXRA = complex of RXRA, Peroxisome Proliferator Receptor Element (PPRE), PPARA:fatty acid (Activated PPARA)
  PPARA:fatty acid (Activated PPARA) = complex of Ligands of PPARA, PPARA
References, PMID: 16476485, 10529898, 17007889, 19289416, 17306620, 27071062, 18288277, 16503871, 14980219, 11226238, 11330046, 9171241
Leads to: step 3

(5) PPARA binds fibrates
Equation: fibrates + PPARA:RXRA:Corepressors -> PPARA:RXRA:fibrates + Corepressors of PPARalpha
Compartment: nucleoplasm
Where:
  fibrates = any of CI-719, bezafibrate, ABT-335, WIN-35833, AY-61123
  CI-719 = gemfibrozil [Guide to Pharmacology:3439]
  bezafibrate = bezafibrate [Guide to Pharmacology:2668]
  ABT-335 = fenofibrate [Guide to Pharmacology:7186]
  WIN-35833 = ciprofibrate [Guide to Pharmacology:3438]
  AY-61123 = clofibrate [Guide to Pharmacology:2667]
  PPARA:RXRA:fibrates = complex of fibrates, PPARA:RXRA heterodimer, TBL1XR1 homologue F1MFJ6, TBL1X
References, PMID: 9836620, 22381047, 31764986, 10494028, 21889235, 23317397, 3318457, 11779144, 2713875
Leads to: step 3

Genes (19): CARM1, CHD9, CREBBP, F1MFJ6, FABP1, HDAC3, MED1, NCOA1, NCOA2, NCOA6, NCOR1, NCOR2, PPARA, RXRA, SIN3A, SIN3B, SMARCD3, TBL1X, TGS1

These steps make up the pathway: Regulation of lipid metabolism by PPARalpha
Reactome R-BTA-400206; GO: regulation of lipid metabolic process (GO:0019216)

Parent pathway: Metabolism of lipids

References, PMID: 16476485, 10529898, 18288277, 16503871